A KEGG organism pathway
Organism: Thiomonas intermedia (Prokaryotes > Bacteria > Betaproteobacteria > Thiomonas)
Projected from a reference pathway through KEGG orthologs, so not all of it need apply to this organism.

[Interactions and regulation (reference wiring, genes placed by orthology)]
* Tint_0053 [glrK] activates Tint_0051 [glrR] by phosphorylation.
* Tint_0338 [crp] group (Tint_0338 [crp], Tint_0841 [crp], Tint_0850 [crp], Tint_1490 [crp], Tint_2416 [crp]) induces expression of Tint_2800 [zur].

[Genes]
* Tint_1769: RNA chaperone Hfq [K03666]
* Tint_3117: anthranilate synthase component I [K01657; EC 4.1.3.27]
* Tint_3116: glutamine amidotransferase of anthranilate synthase [K01658; EC 4.1.3.27]
* Tint_0334: phospho-2-dehydro-3-deoxyheptonate aldolase [K01626; EC 2.5.1.54]
* Tint_2784: phospho-2-dehydro-3-deoxyheptonate aldolase [K01626; EC 2.5.1.54]
* Tint_2861: phospho-2-dehydro-3-deoxyheptonate aldolase [K01626; EC 2.5.1.54]
* Tint_0053: integral membrane sensor signal transduction histidine kinase [K07711; EC 2.7.13.3]
* Tint_0051: two component, sigma54 specific, transcriptional regulator, Fis family [K07715]
* Tint_0069: two component transcriptional regulator, winged helix family [K07667]
* Tint_1994: P-type conjugative transfer ATPase TrbB [K20527; EC 7.4.2.8]
* Tint_1974: Conjugal transfer protein TrbC [K20528]
* Tint_1972: Conjugal transfer TrbD family protein [K20529]
* Tint_1971: CagE, TrbE, VirB component of type IV transporter system, conserved region [K20530; EC 7.4.2.8]
* Tint_1969: P-type conjugative transfer protein TrbJ [K20266]
* Tint_1968: P-type conjugative transfer protein TrbL [K07344]
* Tint_1937: Conjugal transfer protein [K20531]
* Tint_1962: Conjugal transfer protein [K20531]
* Tint_1936: Conjugal transfer protein TrbG/VirB9/CagX [K20532]
* Tint_1960: Conjugal transfer protein TrbG/VirB9/CagX [K20532]
* Tint_1935: conjugation TrbI family protein [K20533]
* Tint_1959: conjugation TrbI family protein [K20533]
* Tint_0171: Extracellular ligand-binding receptor [K01999]
* Tint_0774: Extracellular ligand-binding receptor [K01999]
* Tint_0845: conserved hypothetical protein [K01999]
* Tint_0906: extracellular ligand-binding receptor [K01999]
* Tint_0920: Extracellular ligand-binding receptor [K01999]
* Tint_1564: Extracellular ligand-binding receptor [K01999]
* Tint_2576: Extracellular ligand-binding receptor [K01999]
* Tint_2710: Extracellular ligand-binding receptor [K01999]
* Tint_2991: Extracellular ligand-binding receptor [K01999]
* Tint_2992: Extracellular ligand-binding receptor [K01999]
* Tint_3191: Extracellular ligand-binding receptor [K01999]
* Tint_0172: inner-membrane translocator [K01997]
* Tint_0773: inner-membrane translocator [K01997]
* Tint_0847: inner-membrane translocator [K01997]
* Tint_0905: inner-membrane translocator [K01997]
* Tint_0919: inner-membrane translocator [K01997]
* Tint_1568: inner-membrane translocator [K01997]
* Tint_2412: inner-membrane translocator [K01997]
* Tint_2990: inner-membrane translocator [K01997]
* Tint_3190: inner-membrane translocator [K01997]
* Tint_0173: inner-membrane translocator [K01998]
* Tint_0772: inner-membrane translocator [K01998]
* Tint_0846: inner-membrane translocator [K01998]
* Tint_0904: inner-membrane translocator [K01998]
* Tint_0918: inner-membrane translocator [K01998]
* Tint_1567: inner-membrane translocator [K01998]
* Tint_2411: inner-membrane translocator [K01998]
* Tint_2989: ABC transporter related protein [K01995]
* Tint_3189: inner-membrane translocator [K01998]
* Tint_0174: ABC transporter related protein [K01995]
* Tint_0776: ABC transporter related protein [K01995]
* Tint_0848: ABC transporter related protein [K01995]
* Tint_0903: ABC transporter related protein [K01995]
* Tint_0917: ABC transporter related protein [K01995]
* Tint_1566: ABC transporter related protein [K01995]
* Tint_2410: ABC transporter related protein [K01995]
* Tint_3188: ABC transporter related protein [K01995]
* Tint_0175: ABC transporter related protein [K01996]
* Tint_0775: ABC transporter related protein [K01996]
* Tint_0844: ABC transporter related protein [K01996]
* Tint_0902: ABC transporter related protein [K01996]
* Tint_0916: ABC transporter related protein [K01996]
* Tint_1565: ABC transporter related protein [K01996]
* Tint_2409: ABC transporter related protein [K01996]
* Tint_2988: ABC transporter related protein [K01996]
* Tint_3187: ABC transporter related protein [K01996]
* Tint_0849: AMP-dependent synthetase and ligase [K01897; EC 6.2.1.3]
* Tint_2518: AMP-dependent synthetase and ligase [K01897; EC 6.2.1.3]
* Tint_0338: putative transcriptional regulator, Crp/Fnr family [K10914]
* Tint_0841: transcriptional regulator, Crp/Fnr family [K10914]
* Tint_0850: putative transcriptional regulator, Crp/Fnr family [K10914]
* Tint_1490: putative transcriptional regulator, Crp/Fnr family [K10914]
* Tint_2416: transcriptional regulator, Crp/Fnr family [K10914]
* Tint_2800: ferric uptake regulator, Fur family [K09823]
* Tint_2424: riboflavin biosynthesis protein RibD [K11752; EC 3.5.4.26, 1.1.1.193]
* Tint_0232: RND efflux system, outer membrane lipoprotein, NodT family [K18139]
* Tint_0620: RND efflux system, outer membrane lipoprotein, NodT family [K18139]
* Tint_3195: membrane protein insertase, YidC/Oxa1 family domain containing protein [K03217]
* Tint_3112: preprotein translocase, SecE subunit [K03073]
* Tint_2269: preprotein translocase, SecG subunit [K03075]
* Tint_2616: preprotein translocase, SecY subunit [K03076]
* Tint_0081: preprotein translocase, YajC subunit [K03210]
* Tint_0373: preprotein translocase, SecA subunit [K03070; EC 7.4.2.8]
* Tint_0746: signal recognition particle-docking protein FtsY [K03110]
* Tint_0739: protein-export protein SecB [K03071]
* Tint_0519: signal recognition particle protein [K03106; EC 3.6.5.4]
* Tint_2706: phosphoesterase [K01114; EC 3.1.4.3]

Name of this pathway: Quorum sensing - Thiomonas intermedia
KEGG pathway tin02024
Class: Cellular Processes > Cellular community - prokaryotes

Quorum sensing (QS) is a regulatory system that allows bacteria to share information about cell density and adjust gene expression accordingly. All QS bacteria produce and release chemical signal molecules called autoinducers (AIs) that increase in concentration as a function of cell density. The most commonly studied AIs belong to one of the following three categories: acylated homoserine lactones, also referred to as AI-1, used by Gram-negative bacteria; peptide signals, used by Gram-positive bacteria; and AI-2, used by both Gram-negative and Gram-positive bacteria. QS can be divided into at least 4 steps: production of AIs by the bacterial cell; release of AIs, either actively or passively, into the surrounding environment; recognition of AIs by specific receptors; and leading to changes in gene regulation once they exceed a threshold concentration. The processes controlled by QS include virulence, competence, conjugation, antibiotic production, motility, sporulation, and biofilm formation.
